# Bostr.25219s0275 targets

Organism: Boechera stricta
Source: PlantRegMap
Method: promoter scan with the factor's binding motif, no further support

Genes with the motif in their promoter (139):
Bostr.2021s0021 Bostr.29044s0059 Bostr.24399s0064 Bostr.19424s0209 Bostr.12302s0047 Bostr.26959s0325 Bostr.2983s0092 Bostr.25463s0256 Bostr.2983s0033 Bostr.13129s0235 Bostr.15774s0265 Bostr.19424s0481 Bostr.3640s0144 Bostr.26527s0209 Bostr.25542s0016 Bostr.26527s0425 Bostr.22461s0001 Bostr.19424s0875 Bostr.20821s0001 Bostr.15697s0455 Bostr.26833s0376 Bostr.29827s0139 Bostr.7200s0035 Bostr.18351s0094 Bostr.19424s0874
Bostr.2983s0131 Bostr.7305s0007 Bostr.10199s0078 Bostr.23794s0647 Bostr.25463s0253 Bostr.20129s0441 Bostr.20129s0314 Bostr.27991s0079 Bostr.26833s0203 Bostr.20910s0011 Bostr.5342s0019 Bostr.26959s0377 Bostr.6192s0011 Bostr.10040s0333 Bostr.26959s0431 Bostr.23794s0438 Bostr.12659s0110 Bostr.2902s0279 Bostr.30275s0075 Bostr.26833s0031 Bostr.14216s0003 Bostr.26833s0830 Bostr.7867s1198 Bostr.3640s0142 Bostr.7867s0094
Bostr.20129s0018 Bostr.16335s0014 Bostr.26326s0062 Bostr.19424s0456 Bostr.0556s0096 Bostr.24513s0172 Bostr.7867s0289 Bostr.15654s0020 Bostr.23341s0001 Bostr.30275s0145 Bostr.3359s0169 Bostr.6864s0103 Bostr.0556s0139 Bostr.25219s0120 Bostr.9600s0043 Bostr.26833s0723 Bostr.13671s0461 Bostr.25542s0015 Bostr.25375s0001 Bostr.4825s0021 Bostr.0556s0186 Bostr.29827s0031 Bostr.27895s0133 Bostr.29223s0052 Bostr.28625s0187
Bostr.30057s0085 Bostr.2902s0191 Bostr.19479s0001 Bostr.15697s0454 Bostr.6251s0167 Bostr.7867s1199 Bostr.18473s0329 Bostr.22252s0145 Bostr.25542s0103 Bostr.20903s0038 Bostr.1025s0002 Bostr.7867s0961 Bostr.20129s0502 Bostr.7200s0021 Bostr.27895s0136 Bostr.24399s0054 Bostr.26527s0415 Bostr.28243s0040 Bostr.18351s0298 Bostr.30057s0014 Bostr.23794s0525 Bostr.25219s0121 Bostr.26527s0218 Bostr.3640s0061 Bostr.25463s0084
Bostr.26675s0296 Bostr.7867s1505 Bostr.15774s0232 Bostr.13158s0344 Bostr.12302s0046 Bostr.0568s0289 Bostr.2902s0176 Bostr.6769s0006 Bostr.26833s0107 Bostr.25463s0265 Bostr.12659s0073 Bostr.0556s0497 Bostr.16958s0001 Bostr.10040s0045 Bostr.2021s0065 Bostr.2983s0174 Bostr.7867s0439 Bostr.15774s0019 Bostr.24399s0042 Bostr.7128s0535 Bostr.3288s0075 Bostr.12474s0001 Bostr.22252s0184 Bostr.0556s0138 Bostr.6251s0168
Bostr.25993s0427 Bostr.27991s0010 Bostr.0697s0130 Bostr.23794s0688 Bostr.14419s0065 Bostr.7867s1303 Bostr.13158s0044 Bostr.20129s0113 Bostr.25993s0120 Bostr.19046s0020 Bostr.14216s0004 Bostr.2570s0054 Bostr.20505s0058 Bostr.5022s0047
